EMBL GEMs Insolitispirillum peregrinum DSM 11589: genome-scale metabolic model of Insolitispirillum peregrinum DSM 11589
Built automatically with CarveMe from the RefSeq genome (Machado et al. 2018, PMID 30192979).

The model has 1717 reactions, 1252 metabolites and 908 genes. Metabolites by compartment: cytosol 879, periplasm 213, extracellular space 160.
The model file names no subsystems; reactions are grouped by the subsystem or pathway that their identifiers have in BiGG, VMH, KEGG or MetaCyc, so a group may be only a fragment of its pathway.

Subsystems (reactions, genes):
- Exchange and demand reactions: 160, 0
- Transport, Inner Membrane: 151, 97
- Cofactor and Prosthetic Group Biosynthesis: 136, 120
- Glycerophospholipid metabolism: 105, 15
- Cell Envelope Biosynthesis: 104, 42
- Alternate Carbon Metabolism: 95, 99
- Transport, Outer Membrane Porin: 93, 3
- Nucleotide Salvage Pathway: 80, 49
- Transport: 56, 46
- Inorganic Ion Transport and Metabolism: 48, 46
- Membrane Lipid Metabolism: 44, 26
- Lipopolysaccharide Biosynthesis / Recycling: 44, 26
- Arginine and proline metabolism: 42, 33
- Transport, extracellular: 30, 14
- Murein Recycling: 27, 19
- Oxidative Phosphorylation: 26, 26
- Glycolysis / Gluconeogenesis: 22, 24
- Purine and Pyrimidine Biosynthesis: 21, 21
- PHAs Metabolism: 20, 2
- Valine, leucine, and isoleucine metabolism: 19, 16
- Tyrosine, Tryptophan, and Phenylalanine Metabolism: 19, 32
- Lysine metabolism: 17, 12
- Transport, Outer Membrane: 17, 9
- Methionine Metabolism: 16, 11
- Reactions with no subsystem: 15, 13
- Threonine and Lysine Metabolism: 14, 19
- Histidine metabolism: 12, 13
- Murein Biosynthesis: 12, 10
- Cysteine Metabolism: 11, 21
- Carbohydrates and related molecules: 11, 4
- Pentose phosphate pathway: 11, 13
- Pyruvate metabolism: 10, 15
- Nitrogen metabolism: 10, 13
- Folate Metabolism: 10, 5
- Glycine and Serine Metabolism: 10, 11
- Citric Acid Cycle: 9, 10
- Alanine and Aspartate Metabolism: 9, 16
- 4 hydroxyphenylacetate catabolism: 8, 10
- Energy Metabolism: 7, 8
- Vitamins and Cofactor Biosynthesis: 6, 4
- Amino acids and related molecules: 6, 7
- Anaplerotic Reactions: 6, 9
- Methylglyoxal Metabolism: 5, 4
- Valine, leucine and isoleucine degradation: 5, 1
- Glutamate metabolism: 5, 8
- NAD Metabolism: 5, 2
- Nucleotides: 4, 3
- TCA cycle: 4, 5
- Sulfur metabolism: 4, 4
- Phosphate and sulfur: 4, 0
- Aromatic Acid Breakdown: 3, 4
- Lipids: 3, 2
- Fatty Acid Degradation: 3, 5
- Butanoate metabolism: 3, 2
- Nucleotides and nucleic acids: 3, 3
- Lysine biosynthesis: 3, 2
- Nucleotide Metabolism: 3, 3
- Pyrimidine catabolism: 3, 2
- Polyprenyl Metabolism: 3, 2
- Fatty acid activation: 3, 4
- Fructose and mannose metabolism: 3, 2
- Glutathione metabolism: 3, 3
- Glycine, serine, alanine, and threonine metabolism: 3, 3
- Central Metabolism: 3, 4
- Propanoate metabolism: 2, 3
- Amino Acid Metabolism: 2, 3
- Glycerolipid metabolism: 2, 4
- Aromatic Compound degradation: 2, 0
- Other Amino Acid Metabolism: 2, 4
- Pyrimidine metabolism: 2, 2
- Riboflavin metabolism: 2, 2
- Fatty Acid Metabolism: 2, 1
- Glyoxylate Metabolism: 2, 1
- Tyrosine metabolism: 2, 4
- Channel-type facilitator: 2, 4
- Biomass and maintenance functions: 2, 2
- Respiration: 2, 2
- Pentose and glucuronate interconversions: 2, 1
- Benzoate degradation: 1, 2
- Urea cycle and metabolism of amino groups: 1, 1
- Aminosugars metabolism: 1, 0
- Pyruvate Met: 1, 1
- Coenzymes and prosthetic groups: 1, 1
- Purine metabolism (De novo): 1, 2
- Stickland Reaction: 1, 1
- Redox Metabolism: 1, 2
- Starch metabolism: 1, 1
- Glycine, serine and threonine metabolism: 1, 1
- Alternate Carbon and Nitrogen source, Amines and Polyamines Metabolism: 1, 1
- Cellulose Metabolism: 1, 0
- Other function: 1, 1
- Purine metabolism: 1, 0
- Methane metabolism: 1, 4
- Membrane bioenergetics: 1, 0
- Photosynthesis: 1, 0
- Respiratory chain: 1, 0
- Membrane Metabolism: 1, 0
- Glyoxylate and dicarboxylate metabolism: 1, 2
- Glycogen Metabolism: 1, 1
- Terpenoid backbone biosynthesis: 1, 1
- Inositol phosphate metabolism: 1, 1
- Inositol Metabolism: 1, 1
- Other: 1, 0
- Folate biosynthesis: 1, 1
- Putative Transporters: 1, 1
- Calvin cycle/Pentose phosphate pathway: 1, 1
- Vitamin B6 metabolism: 1, 2
- Alternate Carbon source: 1, 0
- Secondary transporters: 1, 1
- Cofactor Metabolism: 1, 1
- Glycogen and sucrose metabolism: 1, 1
- Oxidoreduction of electron transfer metabolites: 1, 1
- SUCC transport: 1, 1
- FUM transport: 1, 1
- Lipopolysaccharide biosynthesis: 1, 1
- Cofactor and Prosthetic Group Metabolism: 1, 4
- Tryptophan metabolism: 1, 5
- Aminosugar metabolism: 1, 2
- UREA CYCLE: 1, 7
- Transport, ABC system: 1, 5

Biomass reaction Biomass reaction: 0.000215957 10-Formyltetrahydrofolate + 0.497466 L-Alanine + 0.000215957 S-Adenosyl-L-methionine + 0.286451 L-Arginine + 0.233442 L-Asparagine + 0.233442 L-Aspartate + 52.4155 ATP + 0.00504062 Calcium + 0.00504062 Chloride + 0.000557809 Coenzyme A + 9.68419e-05 Co2+ + 0.129292 CTP + 0.000686609 Cu2+ + 0.0886878 L-Cysteine + 0.0253397 DATP + 0.0261638 DCTP + 0.0261638 DGTP + 0.0253397 DTTP + 0.000215957 Flavin adenine dinucleotide oxidized + 0.00650293 Fe2+ + 0.00756142 Fe3+ + 0.254849 L-Glutamine + 0.254849 L-Glutamate + 0.59329 Glycine + 0.208303 GTP + 47.0666 H2O + 0.0917461 L-Histidine + 0.281354 L-Isoleucine + 0.189029 Potassium + 0.436303 L-Leucine + 0.332324 L-Lysine + 0.148832 L-Methionine + 0.00840103 Magnesium + 0.000215957 5,10-Methylenetetrahydrofolate + 0.000669178 Mn2+ + 9.68419e-05 Menaquinol 8 + 0.00177318 Nicotinamide adenine dinucleotide + 0.000432883 Nicotinamide adenine dinucleotide phosphate + 0.179414 L-Phenylalanine + 0.214074 L-Proline + 0.000215957 Pyridoxal 5'-phosphate + 0.000215957 Riboflavin + 0.208977 L-Serine + 0.004201 Sulfate + 0.000215957 5,6,7,8-Tetrahydrofolate + 0.000215957 Thiamine diphosphate + 0.245675 L-Threonine + 0.0550478 L-Tryptophan + 0.133541 L-Tyrosine + 0.0968419 Undecaprenyl-diphospho-N-acetylmuramoyl-(N-acetylglucosamine)-L-ala-D-glu-meso-2,6-diaminopimeloyl-D-ala-D-ala + 0.139553 UTP + 0.409798 L-Valine + 0.000330231 Zinc => 52.2462 ADP + 52.2462 H+ + 52.242 Phosphate + 0.749462 Diphosphate